Organism: Cuspidothrix issatschenkoi CHARLIE-1. Proteins placed by automatic annotation (unreviewed entries).

Sub-pathway: (R)-lactate from methylglyoxal
Step 1 of 2: lactoylglutathione lyase (EC 4.4.1.5). Genes: gloA (CUN59_16315, A0A2S6CRB3)
  (R)-S-lactoylglutathione = methylglyoxal + glutathione [RHEA:19069]
Step 2 of 2: hydroxyacylglutathione hydrolase (EC 3.1.2.6). Genes: gloB (CUN59_15510, A0A2S6CRX4)
  an S-(2-hydroxyacyl)glutathione + H2O = a 2-hydroxy carboxylate + glutathione + H(+) [RHEA:21864]

Pathway: methylglyoxal degradation (secondary metabolite metabolism) in Cuspidothrix issatschenkoi CHARLIE-1.
